Lipoprotein biosynthesis (N-acyl transfer) in Xenorhabdus poinarii G6

Class: Protein modification. Proteins placed by automatic annotation (unreviewed entries).

Member: apolipoprotein N-acyltransferase (EC 2.3.1.269). Genes: lnt (XPG1_2416, A0A068R477)
  N-terminal S-1,2-diacyl-sn-glyceryl-L-cysteinyl-[lipoprotein] + a glycerophospholipid = N-acyl-S-1,2-diacyl-sn-glyceryl-L-cysteinyl-[lipoprotein] + a 2-acyl-sn-glycero-3-phospholipid + H(+) [RHEA:48228]
